Organism: gamma proteobacterium HTCC2207. Proteins placed by automatic annotation (unreviewed entries).

Other members. Genes: lspA (GB2207_05357, Q1YRL5)

Pathway: lipoprotein biosynthesis (signal peptide cleavage) (protein modification) in gamma proteobacterium HTCC2207.
